Biotin biosynthesis in Orientia tsutsugamushi Ikeda

Genome GCF_000010205.1 (Alphaproteobacteria); 2 of 8 orthologous groups present.

- UbiE, Ubiquinone/menaquinone biosynthesis C-methylase UbiE/MenG (COG2226): OTT_RS02985 (WP_012461263.1, 257 aa), OTT_RS07490 (WP_012462012.1, 267 aa), OTT_RS09695 (WP_012461190.1, 138 aa)
- BioF, 7-keto-8-aminopelargonate synthetase (COG0156; EC 2.3.1.47): OTT_RS05205 (WP_012461632.1, 403 aa)
Not found in this genome: CypX (COG2124), BioW (COG1424), BioA (COG0161), BioD (COG0132), BioB (COG0502), BirA2 (COG0340)
